Pathway: Cyanoamino acid metabolism - Parabacteroides absconsus
KEGG pathway pabc00460
Organism: Parabacteroides absconsus (Prokaryotes > Bacteria > Bacteroidota > Parabacteroides)
Projected from a reference pathway through KEGG orthologs, so not all of it need apply to this organism.
Only part of this genome's gene assignments is listed here.
Class: Metabolism > Metabolism of other amino acids

[Reactions]
  L-Aspartate => L-Asparagine. ATP + L-Aspartate + Ammonia <=> AMP + Diphosphate + L-Asparagine (R00483, EC 6.3.1.1). Catalysed by aspartate--ammonia ligase: asnA (NEE14_009125).
  Glycine <=> L-Serine. 5,10-Methylenetetrahydrofolate + Glycine + H2O <=> Tetrahydrofolate + L-Serine (R00945, EC 2.1.2.1). Catalysed by glycine hydroxymethyltransferase: glyA (NEE14_003090).
